One subsystem of Corynebacterium-Pseudopelargi (paromita98/RECONSTRUCTION-OF-GENOME-SCALE-METABOLIC-MODEL), a genome-scale metabolic model of Corynebacterium pseudopelargi: 20 reactions and 1 gene.

- H2O + Palmitoyl-CoA => H+ + CoA + Palmitate in the cytosol. Palmitoyl-CoA hydrolase (EC 3.1.2.2), no gene assigned.
- H2O + Dodecanoyl-ACP => H+ + ACP + ddca in the cytosol. Dodecanoyl-[acyl-carrier-protein] hydrolase (EC 3.1.2.21), encoded by NZ_CP033898_1_121171_118997.
- H2O + Decanoyl-ACP => H+ + ACP + Decanoate in the cytosol. fatty-acyl-ACP hydrolase (EC 3.1.2.14), no gene assigned.
- H2O + Myristoyl-ACP => H+ + ACP + Myristic acid in the cytosol. fatty-acyl-ACP hydrolase (EC 3.1.2.14), no gene assigned.
- H2O + Octanoyl-ACP => H+ + ACP + octanoate in the cytosol. fatty-acyl-ACP hydrolase (EC 3.1.2.14), no gene assigned.
- H2O + Decanoyl-CoA => H+ + CoA + Decanoate in the cytosol. decanoyl-CoA hydrolase (EC 3.1.2.2), no gene assigned.
- H2O + Lauroyl-CoA => H+ + CoA + ddca in the cytosol. lauroyl-CoA hydrolase (EC 3.1.2.2), no gene assigned.
- H2O + Myristoyl-CoA => H+ + CoA + Myristic acid in the cytosol. myristoyl-CoA hydrolase (EC 3.1.2.2), no gene assigned.
- H2O + strcoa => H+ + CoA + ocdca in the cytosol. Stearoyl-CoA hydrolase (EC 3.1.2.2), no gene assigned.
- H2O + Octadecanoyl-ACP => H+ + ACP + ocdca in the cytosol. fatty-acyl-ACP hydrolase (EC 3.1.2.14), no gene assigned.
- H2O + Icosanoyl-CoA => 2 H+ + CoA + Arachidic acid in the cytosol. Icosanoyl-CoA hydrolase (EC 3.1.2.2), no gene assigned.
- H2O + Oleoyl-CoA => H+ + CoA + Oleate in the cytosol. Oleoyl-CoA hydrolase (EC 3.1.2.2), no gene assigned.
- H2O + Linoleoyl-CoA => 2 H+ + CoA + Linoleate in the cytosol. Linoleoyl-CoA hydrolase (EC 3.1.2.2), no gene assigned.
- H2O + alpha-Linolenoyl-CoA => 2 H+ + CoA + Linolenate in the cytosol. rxn11713 (EC 3.1.2.2), no gene assigned.
- H2O + (5Z,8Z,11Z,14Z,17Z)-Icosapentaenoyl-CoA => 2 H+ + CoA + Eicosapentaenoic acid in the cytosol. rxn11714 (EC 3.1.2.2), no gene assigned.
- H2O + (4Z,7Z,10Z,13Z,16Z,19Z)-Docosahexaenoyl-CoA => 2 H+ + CoA + Docosahexaenoic acid in the cytosol. rxn11715 (EC 3.1.2.2), no gene assigned.
- H2O + gamma-Linolenoyl-CoA => 2 H+ + CoA + Gamolenic acid in the cytosol. rxn11716 (EC 3.1.2.2), no gene assigned.
- H2O + 8,11,14-Icosatrienoyl-CoA => 2 H+ + CoA + 8,11,14-Icosatrienoate in the cytosol. rxn11717 (EC 3.1.2.2), no gene assigned.
- H2O + Arachidonyl-CoA => 2 H+ + CoA + Arachidonate in the cytosol. rxn11718 (EC 3.1.2.2), no gene assigned.
- H2O + Stearoyl-[acyl-carrier protein] => H+ + ACP + ocdca in the cytosol. RXN-9548 (EC 3.1.2.14), no gene assigned.

Subsystem: bacterial bioluminescence